Peptidoglycan biosynthesis in Porphyromonas gingivicanis

Class: Cell wall biogenesis. Proteins placed by automatic annotation (unreviewed entries).

Member: D-alanine--D-alanine ligase (EC 6.3.2.4). Genes: ddl (HQ36_07925, A0A0A2G1U9)
  2 D-alanine + ATP = D-alanyl-D-alanine + ADP + phosphate + H(+) [RHEA:11224]
Member: UDP-N-acetylmuramate dehydrogenase (EC 1.3.1.98). Genes: murB (HQ36_06915, A0A0A2GAV9)
  UDP-N-acetyl-alpha-D-muramate + NADP(+) = UDP-N-acetyl-3-O-(1-carboxyvinyl)-alpha-D-glucosamine + NADPH + H(+) [RHEA:12248]
Member: glutamate racemase (EC 5.1.1.3). Genes: murI (HQ36_02950, A0A0A2G3X2)
  L-glutamate = D-glutamate [RHEA:12813]
Member: UDP-N-acetylmuramoyl-L-alanine--D-glutamate ligase (EC 6.3.2.9). Genes: murD (HQ36_00585, A0A0A2GEV4)
  UDP-N-acetyl-alpha-D-muramoyl-L-alanine + D-glutamate + ATP = UDP-N-acetyl-alpha-D-muramoyl-L-alanyl-D-glutamate + ADP + phosphate + H(+) [RHEA:16429]
Member: UDP-N-acetylglucosamine 1-carboxyvinyltransferase (EC 2.5.1.7). Genes: murA (HQ36_04140, A0A0A2G6V2)
  phosphoenolpyruvate + UDP-N-acetyl-alpha-D-glucosamine = UDP-N-acetyl-3-O-(1-carboxyvinyl)-alpha-D-glucosamine + phosphate [RHEA:18681]
Member: UDP-N-acetylmuramate--L-alanine ligase (EC 6.3.2.8). Genes: murC (HQ36_00600, A0A0A2G9A7)
  UDP-N-acetyl-alpha-D-muramate + L-alanine + ATP = UDP-N-acetyl-alpha-D-muramoyl-L-alanine + ADP + phosphate + H(+) [RHEA:23372]
Member: UDP-N-acetylmuramoyl-L-alanyl-D-glutamate--2,6-diaminopimelate ligase (EC 6.3.2.13). Genes: murE (HQ36_07990, A0A0A2G9Z5)
  UDP-N-acetyl-alpha-D-muramoyl-L-alanyl-D-glutamate + meso-2,6-diaminopimelate + ATP = UDP-N-acetyl-alpha-D-muramoyl-L-alanyl-gamma-D-glutamyl-meso-2,6-diaminopimelate + ADP + phosphate + H(+) [RHEA:23676]
Member: UDP-N-acetylmuramoyl-tripeptide--D-alanyl-D-alanine ligase (EC 6.3.2.10). Genes: murF (HQ36_01195, A0A0A2G9J0)
  D-alanyl-D-alanine + UDP-N-acetyl-alpha-D-muramoyl-L-alanyl-gamma-D-glutamyl-meso-2,6-diaminopimelate + ATP = UDP-N-acetyl-alpha-D-muramoyl-L-alanyl-gamma-D-glutamyl-meso-2,6-diaminopimeloyl-D-alanyl-D-alanine + ADP + phosphate + H(+) [RHEA:28374]
Member: phospho-N-acetylmuramoyl-pentapeptide-transferase (EC 2.7.8.13). Genes: mraY (HQ36_07995, A0A0A2G4I3)
  UDP-N-acetyl-alpha-D-muramoyl-L-alanyl-gamma-D-glutamyl-meso-2,6-diaminopimeloyl-D-alanyl-D-alanine + di-trans,octa-cis-undecaprenyl phosphate = di-trans,octa-cis-undecaprenyl diphospho-N-acetyl-alpha-D-muramoyl-L-alanyl-D-glutamyl-meso-2,6-diaminopimeloyl-D-alanyl-D-alanine + UMP [RHEA:28386]
Member: undecaprenyldiphospho-muramoylpentapeptide beta-N-acetylglucosaminyltransferase (EC 2.4.1.227). Genes: murG (HQ36_00595, A0A0A2G6Z9)
  di-trans,octa-cis-undecaprenyl diphospho-N-acetyl-alpha-D-muramoyl-L-alanyl-D-glutamyl-meso-2,6-diaminopimeloyl-D-alanyl-D-alanine + UDP-N-acetyl-alpha-D-glucosamine = di-trans,octa-cis-undecaprenyl diphospho-[N-acetyl-alpha-D-glucosaminyl-(1->4)]-N-acetyl-alpha-D-muramoyl-L-alanyl-D-glutamyl-meso-2,6-diaminopimeloyl-D-alanyl-D-alanine + UDP + H(+) [RHEA:31227]
